Organism: Zhaonella formicivorans K32, genome GCF_004353525.1 (Clostridia); 1 of 2 orthologous groups of one pathway present.

- AsnB, Asparagine synthetase B (glutamine-hydrolyzing) (COG0367; EC 6.3.5.4): EYS13_RS02800 (WP_227765724.1, 615 aa)
Not found in this genome: AsnA (COG2502)

Pathway or system: Asparagine biosynthesis.
